Organism: [Eubacterium] siraeum DSM 15702. Proteins placed by automatic annotation (unreviewed entries).

Sub-pathway: L-isoleucine from 2-oxobutanoate
Step 1 of 4: acetolactate synthase (EC 2.2.1.6). Genes: ilvN (EUBSIR_00642, B0MLF3), ilvB (EUBSIR_00643, B0MLF4), ilvB (EUBSIR_02012, B0MQ96), ilvN (EUBSIR_02013, B0MQ97)
  2 pyruvate + H(+) = (2S)-2-acetolactate + CO2 [RHEA:25249]
Step 2 of 4: ketol-acid reductoisomerase (NADP(+)) (EC 1.1.1.86); ketol-acid reductoisomerase [NAD(P)(+)] (EC 1.1.1.383). Genes: ilvC (EUBSIR_02014, B0MQ98)
  (2R)-2,3-dihydroxy-3-methylbutanoate + NADP(+) = (2S)-2-acetolactate + NADPH + H(+) [RHEA:22068]
  (2R,3R)-2,3-dihydroxy-3-methylpentanoate + NADP(+) = (S)-2-ethyl-2-hydroxy-3-oxobutanoate + NADPH + H(+) [RHEA:13493]
Step 3 of 4: dihydroxy-acid dehydratase (EC 4.2.1.9). Genes: ilvD (EUBSIR_01374, B0MNG9)
  (2R)-2,3-dihydroxy-3-methylbutanoate = 3-methyl-2-oxobutanoate + H2O [RHEA:24809]
  (2R,3R)-2,3-dihydroxy-3-methylpentanoate = (S)-3-methyl-2-oxopentanoate + H2O [RHEA:27694]
Step 4 of 4: branched-chain-amino-acid transaminase (EC 2.6.1.42). Genes: ilvE (EUBSIR_01288, B0MN89)
  L-valine + 2-oxoglutarate = 3-methyl-2-oxobutanoate + L-glutamate [RHEA:24813]
  L-leucine + 2-oxoglutarate = 4-methyl-2-oxopentanoate + L-glutamate [RHEA:18321]
  L-isoleucine + 2-oxoglutarate = (S)-3-methyl-2-oxopentanoate + L-glutamate [RHEA:24801]

Pathway: L-isoleucine biosynthesis (amino-acid biosynthesis) in [Eubacterium] siraeum DSM 15702.
